# RNA biosynthesis > transcriptional regulation > transcription factor (TUB)

Organism: Lonicera japonica
Source: MapMan bin assignment (PLAZA 5.0)

Genes assigned to this bin (13):
Lj1A829T30, Lj1C38T14, Lj2A453G93, Lj4A696G55, Lj4A696T57, Lj4C203T8, Lj4C37T4, Lj5C245T3, Lj5C82T14, Lj6C669T2, Lj7A373T38, Lj9A313T51, Lj9A315T31

Identifier: 15.5.21
Parent bin: RNA biosynthesis > transcriptional regulation
